# RNA processing > mRNA silencing > miRNA pathway > DCL1-HYL1 miRNA biogenesis complex

Organism: Malus domestica
Source: MapMan bin assignment (PLAZA 5.0)

RNA processing > mRNA silencing > miRNA pathway > DCL1-HYL1 miRNA biogenesis complex > endoribonuclease component DCL1 (3):
- MD01G1091500
- MD01G1091600
- MD07G1161600

RNA processing > mRNA silencing > miRNA pathway > DCL1-HYL1 miRNA biogenesis complex > component HYL1 (1):
MD15G1387000

RNA processing > mRNA silencing > miRNA pathway > DCL1-HYL1 miRNA biogenesis complex > component SERRATE (2):
MD11G1180900, MD00G1031700

RNA processing > mRNA silencing > miRNA pathway > DCL1-HYL1 miRNA biogenesis complex > component TOUGH (2):
MD06G1209200, MD14G1219700

Identifier: 16.9.2.1
Parent bin: RNA processing > mRNA silencing > miRNA pathway
Child terms with annotated genes: RNA processing > mRNA silencing > miRNA pathway > DCL1-HYL1 miRNA biogenesis complex > endoribonuclease component DCL1 (3); RNA processing > mRNA silencing > miRNA pathway > DCL1-HYL1 miRNA biogenesis complex > component HYL1 (1); RNA processing > mRNA silencing > miRNA pathway > DCL1-HYL1 miRNA biogenesis complex > component SERRATE (2); RNA processing > mRNA silencing > miRNA pathway > DCL1-HYL1 miRNA biogenesis complex > component TOUGH (2)
